Base excision repair - Thauera chlorobenzoica
KEGG pathway tcl03410
Organism: Thauera chlorobenzoica (Prokaryotes > Bacteria > Betaproteobacteria > Thauera)
Derived from the reference map by orthology, which does not show that the pathway is active here.
Class: Genetic Information Processing > Replication and repair

Base excision repair (BER) is the predominant DNA damage repair pathway for the processing of small base lesions, derived from oxidation and alkylation damages. BER is normally defined as DNA repair initiated by lesion-specific DNA glycosylases and completed by either of the two sub-pathways: short-patch BER where only one nucleotide is replaced and long-patch BER where 2-13 nucleotides are replaced. Each sub-pathway of BER relies on the formation of protein complexes that assemble at the site of the DNA lesion and facilitate repair in a coordinated fashion. This process of complex formation appears to provide an increase in specificity and efficiency to the BER pathway, thereby facilitating the maintenance of genome integrity by preventing the accumulation of highly toxic repair intermediates.

[Genes]
Tchl_0577: formamidopyrimidine-DNA glycosylase [K10563; EC 3.2.2.23, 4.2.99.18]
Tchl_1134: Uracil-DNA glycosylase, family 3 [K10800; EC 3.2.2.-]
Tchl_1178: adenine glycosylase [K03575; EC 3.2.2.31]
Tchl_1279: DNA polymerase I [K02335; EC 2.7.7.7]
Tchl_1509: Exodeoxyribonuclease III [K01142; EC 3.1.11.2]
Tchl_2031: Exodeoxyribonuclease III [K01142; EC 3.1.11.2]
Tchl_2267: Single-stranded-DNA-specific exonuclease RecJ [K07462; EC 3.1.-.-]
Tchl_2648: DNA-3-methyladenine glycosylase [K01246; EC 3.2.2.20]
Tchl_2683: Uracil-DNA glycosylase, family 4 [K21929; EC 3.2.2.27]
Tchl_2779: DNA ligase [K01972; EC 6.5.1.2]
Tchl_3167: Endonuclease III [K10773; EC 3.2.2.-, 4.2.99.18]
Tchl_3172: DNA-3-methyladenine glycosylase II [K01247; EC 3.2.2.21]
